Organism: Veronia nyctiphanis. Proteins placed by automatic annotation (unreviewed entries).

Member: molybdopterin synthase (EC 2.8.1.12). Genes: CS022_08530 (A0A4V1LT08)
  2 [molybdopterin-synthase sulfur-carrier protein]-C-terminal-Gly-aminoethanethioate + cyclic pyranopterin phosphate + H2O = molybdopterin + 2 [molybdopterin-synthase sulfur-carrier protein]-C-terminal Gly-Gly + 2 H(+) [RHEA:26333]
Member: GTP 3',8-cyclase (EC 4.1.99.22). Genes: moaA (CS022_08550, A0A4Q0YU18)
  GTP + AH2 + S-adenosyl-L-methionine = (8S)-3',8-cyclo-7,8-dihydroguanosine 5'-triphosphate + 5'-deoxyadenosine + L-methionine + A + H(+) [RHEA:49576]
Member: cyclic pyranopterin monophosphate synthase (EC 4.6.1.17). Genes: moaC (CS022_08540, A0A4Q0YQW8)
  (8S)-3',8-cyclo-7,8-dihydroguanosine 5'-triphosphate = cyclic pyranopterin phosphate + diphosphate [RHEA:49580]
Other members. Genes: moaB (CS022_08545, A0A4Q0YWX8)

Pathway: molybdopterin biosynthesis (cofactor biosynthesis) in Veronia nyctiphanis.
